Pathway: Butanoate metabolism - Halobellus limi
KEGG pathway hlm00650
Organism: Halobellus limi (Prokaryotes > Archaea > Methanobacteriota > Halobellus)
Derived from the reference map by orthology, which does not show that the pathway is active here.
Class: Metabolism > Carbohydrate metabolism

## Reactions
- Acetyl-CoA <=> Acetoacetyl-CoA. 2 Acetyl-CoA <=> CoA + Acetoacetyl-CoA (R00238, EC 2.3.1.9). Catalysed by acetyl-CoA C-acetyltransferase: DV707_09305, DV707_11105.
- Acetoacetyl-CoA + Acetyl-CoA => (S)-3-Hydroxy-3-methylglutaryl-CoA. (S)-3-Hydroxy-3-methylglutaryl-CoA + CoA <=> Acetyl-CoA + H2O + Acetoacetyl-CoA (R01978, EC 2.3.3.10). Catalysed by hydroxymethylglutaryl-CoA synthase: DV707_03890.
- 4-Aminobutanoate <=> Succinate semialdehyde. 4-Aminobutanoate + 2-Oxoglutarate <=> Succinate semialdehyde + L-Glutamate (R01648, EC 2.6.1.19). Catalysed by 4-aminobutyrate aminotransferase / (S)-3-amino-2-methylpropionate transaminase / 5-aminovalerate transaminase: DV707_08720.
- Propan-2-ol <=> Acetone. Propan-2-ol + NAD+ <=> Acetone + NADH + H+ (R10703, EC 1.1.1.-). Catalysed by NAD+-dependent secondary alcohol dehydrogenase Adh1: DV707_01775.
- Succinate <=> Fumarate. Quinone + Succinate <=> Hydroquinone + Fumarate (R02164, EC 1.3.5.1). Catalysed by succinate dehydrogenase flavoprotein subunit: DV707_05020; succinate dehydrogenase iron-sulfur subunit: DV707_05010; succinate dehydrogenase cytochrome b subunit: sdhC (DV707_05000); succinate dehydrogenase membrane anchor subunit: DV707_05005.
- Pyruvate => (S)-2-Acetolactate. (S)-2-Acetolactate + CO2 <=> 2 Pyruvate (R00226, EC 2.2.1.6). Catalysed by acetolactate synthase I/II/III large subunit: ilvB (DV707_04560), DV707_09380, DV707_09440, DV707_13995; acetolactate synthase I/III small subunit: DV707_04555.
- Pyruvate => Acetyl-CoA. 2 Reduced ferredoxin + Acetyl-CoA + CO2 + 2 H+ <=> 2 Oxidized ferredoxin + Pyruvate + CoA (R01196, EC 1.2.7.1, 1.2.7.11). Catalysed by pyruvate ferredoxin oxidoreductase alpha subunit: DV707_08965; pyruvate ferredoxin oxidoreductase beta subunit: DV707_08960; 2-oxoglutarate/2-oxoacid ferredoxin oxidoreductase subunit alpha: DV707_07215; 2-oxoglutarate/2-oxoacid ferredoxin oxidoreductase subunit beta: DV707_07220.
- Butanal => Butanoyl-CoA. Butanal + CoA + NAD+ <=> Butanoyl-CoA + NADH + H+ (R01172, EC 1.2.1.10). Catalysed by acetaldehyde dehydrogenase: DV707_09480.
- (R)-3-Hydroxybutanoyl-CoA <=> Crotonoyl-CoA. (R)-3-Hydroxybutanoyl-CoA <=> Crotonoyl-CoA + H2O (R03027, EC 4.2.1.55). Catalysed by 3-hydroxybutyryl-CoA dehydratase: DV707_16735, DV707_16740.
